Thiamine metabolism in Dolosigranulum pigrum ATCC 51524
Subsystem of AGORA2 Dolosigranulum pigrum ATCC 51524, a genome-scale metabolic model of Dolosigranulum pigrum ATCC 51524, version 2.01. It holds 7 reactions and 10 genes.

reaction | equation | compartment | EC | gene rule | PMID
THZPSN: thiazole phosphate synthesis | ATP + L-cysteine + 1-deoxy-D-xylulose 5-phosphate + L-tyrosine => 4-Hydroxy-benzyl alcohol + 4-Methyl-5-(2-phosphoethyl)-thiazole + L-alanine + AMP + CO2 + H2O + H+ + Diphosphate | cytosol | - | unknown genes and (HMPREF9703_RS08220 or HMPREF9703_RS04060 or HMPREF9703_RS03385) and unknown genes | -
TMPPP: thiamine-phosphate diphosphorylase | 2-Methyl-4-amino-5-hydroxymethylpyrimidine diphosphate + 4-Methyl-5-(2-phosphoethyl)-thiazole + H+ => Diphosphate + Thiamin monophosphate | cytosol | 2.5.1.3 | HMPREF9703_RS05255 | -
TMDPK: Thiamin Pyrophosphokinase (Ec 2.7.6.2) | ATP + Thiamin => AMP + H+ + Thiamine diphosphate | cytosol | 2.7.6.2 | HMPREF9703_RS06655 | -
TMN: thiaminase | H2O + Thiamin => 4-Amino-5-hydroxymethyl-2-methylpyrimidine + 4-Methyl-5-(2-hydroxyethyl)-thiazole + H+ | cytosol | 3.5.99.2 | HMPREF9703_RS01280 or HMPREF9703_RS08045 | -
HMPK1: hydroxymethylpyrimidine kinase (ATP) | 4-Amino-5-hydroxymethyl-2-methylpyrimidine + ATP => 4-Amino-2-methyl-5-phosphomethylpyrimidine + ADP + H+ | cytosol | 2.7.1.49 | HMPREF9703_RS00095 or HMPREF9703_RS03430 | -
PMPK: phosphomethylpyrimidine kinase | 4-Amino-2-methyl-5-phosphomethylpyrimidine + ATP => 2-Methyl-4-amino-5-hydroxymethylpyrimidine diphosphate + ADP | cytosol | 2.7.4.7 | HMPREF9703_RS00095 or HMPREF9703_RS03430 | -
HETZK: hydroxyethylthiazole kinase | 4-Methyl-5-(2-hydroxyethyl)-thiazole + ATP => 4-Methyl-5-(2-phosphoethyl)-thiazole + ADP + H+ | cytosol | 2.7.1.50 | HMPREF9703_RS05050 | -